L-phenylalanine degradation in Takifugu flavidus

Class: Amino-acid degradation. Proteins placed by automatic annotation (unreviewed entries).

Sub-pathway: acetoacetate and fumarate from L-phenylalanine
Step 2 of 6: tyrosine transaminase (EC 2.6.1.5); aromatic-amino-acid transaminase (EC 2.6.1.57). Genes: D4764_13G0009560 (A0A5C6P917)
  L-tyrosine + 2-oxoglutarate = 3-(4-hydroxyphenyl)pyruvate + L-glutamate [RHEA:15093]
Step 4 of 6: homogentisate 1,2-dioxygenase (EC 1.13.11.5). Genes: D4764_17G0006070 (A0A5C6NUF1)
  homogentisate + O2 = 4-maleylacetoacetate + H(+) [RHEA:15449]
Step 5 of 6: maleylacetoacetate isomerase (EC 5.2.1.2); glutathione transferase (EC 2.5.1.18). Genes: D4764_16G0006440 (A0A5C6P233)
  4-maleylacetoacetate = 4-fumarylacetoacetate [RHEA:14817]
  RX + glutathione = an S-substituted glutathione + a halide anion + H(+) [RHEA:16437]
Step 6 of 6: fumarylacetoacetase (EC 3.7.1.2). Genes: D4764_02G0002950 (A0A5C6NIB1)
  4-fumarylacetoacetate + H2O = acetoacetate + fumarate + H(+) [RHEA:10244]

Not placed at a step:
Other members. Genes: D4764_22G0004860 (A0A5C6NDP7)
